# 4-Aminobutanoate Degradation I (PW366822)

Organism: Halococcus morrhuae DSM 1307
Category: Metabolic
Propagated by homology from PW002068

## Summary
Putrescine is an organic chemical produced when amino acids are broken down in organsisms, both living and dead. It can be used as a carbon and nitrogen source in E. coli, and is broken down into gamma-aminobutyric acid (GABA). In this pathway, GABA from putrescine degradation reacts with oxoglutaric acid in a reversible reaction catalyzed by 4-aminobutyrate aminotransferase. This reaction forms succinic acid semialdehyde, as well as L-glutamic acid as a byproduct. Succinic acid semialdehyde is then converted to succinic acid in a reaction catalyzed by succinate-semialdehyde dehydrogenase, using NAD as a cofactor. Succinic acid can then be used by the bacteria in the TCA cycle.

## Proteins
Glutamate-1-semialdehyde 2,1-aminomutase

## Genes in the diagram
gabD2, lysJ

## Compounds and other labels in the diagram
Hydrogen Ion; L-Glutamic acid; NAD; NADH; Oxoglutaric acid; Putrescine; Succinic acid; Succinic acid semialdehyde; Water; γ-Aminobutyric acid